DTDP-L-rhamnose biosynthesis in Lachnobacterium bovis DSM 14045

Class: Carbohydrate biosynthesis. Proteins placed by automatic annotation (unreviewed entries).

Member: dTDP-4-dehydrorhamnose 3,5-epimerase (EC 5.1.3.13). Genes: SAMN02910414_01529 (A0A1H3JQ92)
  dTDP-4-dehydro-6-deoxy-alpha-D-glucose = dTDP-4-dehydro-beta-L-rhamnose [RHEA:16969]
Other members. Genes: SAMN02910414_01528 (A0A1H3JPV7), SAMN02910414_01990 (A0A1H3LG50)
